A KEGG organism pathway
Organism: Romboutsia ilealis (Prokaryotes > Bacteria > Clostridia > Romboutsia)
Derived from the reference map by orthology, which does not show that the pathway is active here.
Only part of this genome's gene assignments is listed here.

## Reactions
L-Aspartate => 4-Phospho-L-aspartate. ATP + L-Aspartate <=> ADP + 4-Phospho-L-aspartate (R00480, EC 2.7.2.4). Catalysed by aspartate kinase: CRIB_80.
Pyruvate + L-Aspartate 4-semialdehyde => (2S,4S)-4-Hydroxy-2,3,4,5-tetrahydrodipicolinate. L-Aspartate 4-semialdehyde + Pyruvate <=> (2S,4S)-4-Hydroxy-2,3,4,5-tetrahydrodipicolinate + H2O (R10147, EC 4.3.3.7). Catalysed by 4-hydroxy-tetrahydrodipicolinate synthase: CRIB_82.
(2S,4S)-4-Hydroxy-2,3,4,5-tetrahydrodipicolinate => 2,3,4,5-Tetrahydrodipicolinate. 2,3,4,5-Tetrahydrodipicolinate + NAD+ + H2O <=> (2S,4S)-4-Hydroxy-2,3,4,5-tetrahydrodipicolinate + NADH + H+ (R04198, EC 1.17.1.8). Catalysed by 4-hydroxy-tetrahydrodipicolinate reductase: CRIB_83.
(2S,4S)-4-Hydroxy-2,3,4,5-tetrahydrodipicolinate => 2,3,4,5-Tetrahydrodipicolinate. 2,3,4,5-Tetrahydrodipicolinate + NADP+ + H2O <=> (2S,4S)-4-Hydroxy-2,3,4,5-tetrahydrodipicolinate + NADPH + H+ (R04199, EC 1.17.1.8). Catalysed by 4-hydroxy-tetrahydrodipicolinate reductase: CRIB_83.

## Other genes on the map
CRIB_81: aspartate-semialdehyde dehydrogenase [K00133; EC 1.2.1.11]

The pathway described above: Monobactam biosynthesis - Romboutsia ilealis
KEGG pathway ril00261
Class: Metabolism > Biosynthesis of other secondary metabolites

Monobactams are beta-lactam antibiotics containing a monocyclic beta-lactam nucleus, which is structurally different from penicillin and cephalosporin core structures with another fused ring. This diagram shows biosynthesis of nocardicin A, a naturally occurring monobactam, via the pentapeptide formed by condensation of L-4-hydroxyphenylglycine (L-pHPG), L-arginine and L-serine. Other naturally occurring monobactams are also shown but the biosynthetic pathway is not yet fully characterized. Sulfazecin and other 3-aminomonobactamic acid derivatives are derived from serine or threonine, and tabtoxinine-beta-lactam is a phytotoxin. Aztreonam, a synthetic monobactam originally isolated as SQ 26,180 from Chromobacterium violaceum, is the first clinically used monobactam.
